# Protein translocation > mitochondrion > inner mitochondrion membrane presequence-dependent insertion system

Organism: Avicennia marina
Source: MapMan bin assignment (PLAZA 5.0)

Protein translocation > mitochondrion > inner mitochondrion membrane presequence-dependent insertion system > membrane insertase (Oxa1) (2):
- MSTRG.11925
- MSTRG.13884

Identifier: 23.2.5
Parent bin: Protein translocation > mitochondrion
Child terms with annotated genes: Protein translocation > mitochondrion > inner mitochondrion membrane presequence-dependent insertion system > membrane insertase (Oxa1) (2)
